Organism: Tolumonas osonensis. Proteins placed by automatic annotation (unreviewed entries).

Sub-pathway: 4-methyl-5-(2-phosphoethyl)-thiazole from 5-(2-hydroxyethyl)-4-methylthiazole
Step 1 of 1: hydroxyethylthiazole kinase (EC 2.7.1.50). Genes: thiM (HNR75_002768, A0A841GNX9)
  5-(2-hydroxyethyl)-4-methylthiazole + ATP = 4-methyl-5-(2-phosphooxyethyl)-thiazole + ADP + H(+) [RHEA:24212]

Sub-pathway: thiamine phosphate from 4-amino-2-methyl-5-diphosphomethylpyrimidine and 4-methyl-5-(2-phosphoethyl)-thiazole
Step 1 of 1: thiamine phosphate synthase (EC 2.5.1.3). Genes: thiE (HNR75_002767, A0A841GPL6)
  2-[(2R,5Z)-2-carboxy-4-methylthiazol-5(2H)-ylidene]ethyl phosphate + 4-amino-2-methyl-5-(diphosphooxymethyl)pyrimidine + 2 H(+) = thiamine phosphate + CO2 + diphosphate [RHEA:47844]
  4-methyl-5-(2-phosphooxyethyl)-thiazole + 4-amino-2-methyl-5-(diphosphooxymethyl)pyrimidine + H(+) = thiamine phosphate + diphosphate [RHEA:22328]
  2-(2-carboxy-4-methylthiazol-5-yl)ethyl phosphate + 4-amino-2-methyl-5-(diphosphooxymethyl)pyrimidine + 2 H(+) = thiamine phosphate + CO2 + diphosphate [RHEA:47848]
Step 1 of 1: thiamine phosphate synthase (EC 2.5.1.3). Genes: thiE (HNR75_001833, A0A841GKR6)
  2-(2-carboxy-4-methylthiazol-5-yl)ethyl phosphate + 4-amino-2-methyl-5-(diphosphooxymethyl)pyrimidine + 2 H(+) = thiamine phosphate + CO2 + diphosphate [RHEA:47848]
  4-methyl-5-(2-phosphooxyethyl)-thiazole + 4-amino-2-methyl-5-(diphosphooxymethyl)pyrimidine + H(+) = thiamine phosphate + diphosphate [RHEA:22328]
  2-[(2R,5Z)-2-carboxy-4-methylthiazol-5(2H)-ylidene]ethyl phosphate + 4-amino-2-methyl-5-(diphosphooxymethyl)pyrimidine + 2 H(+) = thiamine phosphate + CO2 + diphosphate [RHEA:47844]

Sub-pathway: thiamine diphosphate from thiamine phosphate
Step 1 of 1: thiamine-phosphate kinase (EC 2.7.4.16). Genes: thiL (HNR75_000953, A0A841GIL9)
  thiamine phosphate + ATP = thiamine diphosphate + ADP [RHEA:15913]

Not placed at a step:
Member: tRNA uracil 4-sulfurtransferase (EC 2.8.1.4). Genes: thiI (HNR75_000935, A0A841GNK5)
  [ThiI sulfur-carrier protein]-S-sulfanyl-L-cysteine + a uridine in tRNA + 2 reduced [2Fe-2S]-[ferredoxin] + ATP + H(+) = [ThiI sulfur-carrier protein]-L-cysteine + a 4-thiouridine in tRNA + 2 oxidized [2Fe-2S]-[ferredoxin] + AMP + diphosphate [RHEA:24176]
  [ThiS sulfur-carrier protein]-C-terminal Gly-Gly-AMP + S-sulfanyl-L-cysteinyl-[cysteine desulfurase] + AH2 = [ThiS sulfur-carrier protein]-C-terminal-Gly-aminoethanethioate + L-cysteinyl-[cysteine desulfurase] + A + AMP + 2 H(+) [RHEA:43340]
Member: phosphomethylpyrimidine synthase (EC 4.1.99.17). Genes: thiC (HNR75_001834, A0A841GGV9)
  5-amino-1-(5-phospho-beta-D-ribosyl)imidazole + S-adenosyl-L-methionine = 4-amino-2-methyl-5-(phosphooxymethyl)pyrimidine + CO + 5'-deoxyadenosine + formate + L-methionine + 3 H(+) [RHEA:24840]
Member: thiazole synthase (EC 2.8.1.10). Genes: thiG (HNR75_001830, A0A841GN63)
  [ThiS sulfur-carrier protein]-C-terminal-Gly-aminoethanethioate + 2-iminoacetate + 1-deoxy-D-xylulose 5-phosphate = [ThiS sulfur-carrier protein]-C-terminal Gly-Gly + 2-[(2R,5Z)-2-carboxy-4-methylthiazol-5(2H)-ylidene]ethyl phosphate + 2 H2O + H(+) [RHEA:26297]
Other members. Genes: HNR75_002766 (A0A841GFS5)

Pathway: thiamine diphosphate biosynthesis (cofactor biosynthesis) in Tolumonas osonensis.
